Lipoprotein biosynthesis (diacylglyceryl transfer) in Mycobacterium paraseoulense

Class: Protein modification. Proteins placed by automatic annotation (unreviewed entries).

Member: phosphatidylglycerol--prolipoprotein diacylglyceryl transferase (EC 2.5.1.145). Genes: lgt (BST39_11915, A0A1X0IB02)
  L-cysteinyl-[prolipoprotein] + a 1,2-diacyl-sn-glycero-3-phospho-(1'-sn-glycerol) = an S-1,2-diacyl-sn-glyceryl-L-cysteinyl-[prolipoprotein] + sn-glycerol 1-phosphate + H(+) [RHEA:56712]
